Organism: Rattus norvegicus (translated from human by orthology)

Regulation collected from pathway and interaction resources:
Signalling regulators without a cited paper, each activates [this gene product]: Cd40, Cd79a [Wang]
Binding partners, no direction known: Vac14 [HuRI, IntAct; PMID 25416956, 29892012]

Target: Spryd7
Identifier: Q5M7T2
Protein name: SPRY domain-containing protein 7